A KEGG organism pathway
Organism: Allobosea vestrisii (Prokaryotes > Bacteria > Alphaproteobacteria > Allobosea)
Projected from a reference pathway through KEGG orthologs, so not all of it need apply to this organism.

Reaction sequence 1:
Step 1: Propanoyl-CoA => (S)-Methylmalonyl-CoA. ATP + Propanoyl-CoA + HCO3- <=> ADP + Orthophosphate + (S)-Methylmalonyl-CoA (R01859, EC 6.4.1.3). Catalysed by propionyl-CoA carboxylase alpha subunit: QO058_03420.
Step 2: (S)-Methylmalonyl-CoA <=> (R)-Methylmalonyl-CoA. (R)-Methylmalonyl-CoA <=> (S)-Methylmalonyl-CoA (R02765, EC 5.1.99.1). Catalysed by methylmalonyl-CoA/ethylmalonyl-CoA epimerase: mce (QO058_00280).
Step 3: (R)-Methylmalonyl-CoA <=> Succinyl-CoA (R00833, EC 5.4.99.2). Catalysed by methylmalonyl-CoA mutase: scpA (QO058_25235), QO058_25245.

Further reactions:
  Propanoyl-CoA <=> Propenoyl-CoA. Electron-transferring flavoprotein + Propanoyl-CoA <=> Reduced electron-transferring flavoprotein + Propenoyl-CoA (R04432, EC 1.3.8.1). Catalysed by butyryl-CoA dehydrogenase: QO058_23260.
  Propenoyl-CoA <=> 3-Hydroxypropionyl-CoA. 3-Hydroxypropionyl-CoA <=> Propenoyl-CoA + H2O (R03045, EC 4.2.1.17). Catalysed by enoyl-CoA hydratase: QO058_16545; 3-hydroxyacyl-CoA dehydrogenase / enoyl-CoA hydratase / 3-hydroxybutyryl-CoA epimerase: QO058_22610.
  3-Oxopropanoate => Acetyl-CoA. 3-Oxopropanoate + CoA + NAD+ <=> Acetyl-CoA + CO2 + NADH + H+ (R00705, EC 1.2.1.18, 1.2.1.27). Catalysed by malonate-semialdehyde dehydrogenase (acetylating) / methylmalonate-semialdehyde dehydrogenase: QO058_21850.
  3-Oxopropanoate => Acetyl-CoA. 3-Oxopropanoate + CoA + NADP+ <=> Acetyl-CoA + CO2 + NADPH + H+ (R00706, EC 1.2.1.18). Catalysed by malonate-semialdehyde dehydrogenase (acetylating) / methylmalonate-semialdehyde dehydrogenase: QO058_21850.
  Propanoyl-CoA <=> Propionyladenylate. Propionyladenylate + CoA <=> AMP + Propanoyl-CoA (R00926, EC 6.2.1.1, 6.2.1.17). Catalysed by acetyl-CoA synthetase: QO058_08075, acs (QO058_08575); propionyl-CoA synthetase: QO058_07550.
  Propionyladenylate <=> Propanoate. ATP + Propanoate <=> Diphosphate + Propionyladenylate (R01354, EC 6.2.1.1, 6.2.1.17). Catalysed by acetyl-CoA synthetase: QO058_08075, acs; propionyl-CoA synthetase: QO058_07550.
  Propanoate <=> Propanoyl-CoA. ATP + Propanoate + CoA <=> ADP + Orthophosphate + Propanoyl-CoA (R00920, EC 6.2.1.13). Catalysed by acetate---CoA ligase (ADP-forming): QO058_29150.
  Thiamin diphosphate + 2-Oxobutanoate => 2-(alpha-Hydroxypropyl)thiamine diphosphate. 2-Oxobutanoate + Thiamin diphosphate <=> 2-(alpha-Hydroxypropyl)thiamine diphosphate + CO2 (R10996, EC 1.2.4.4). Catalysed by 2-oxoisovalerate dehydrogenase E1 component subunit alpha: QO058_13780; 2-oxoisovalerate dehydrogenase E1 component subunit beta: QO058_13785.
  2-(alpha-Hydroxypropyl)thiamine diphosphate + Enzyme N6-(lipoyl)lysine <=> Enzyme N6-(S-propyldihydrolipoyl)lysine + Thiamin diphosphate (R10997, EC 1.2.4.4). Catalysed by 2-oxoisovalerate dehydrogenase E1 component subunit alpha: QO058_13780; 2-oxoisovalerate dehydrogenase E1 component subunit beta: QO058_13785.
  Enzyme N6-(S-propyldihydrolipoyl)lysine => Enzyme N6-(dihydrolipoyl)lysine + Propanoyl-CoA. Propanoyl-CoA + Enzyme N6-(dihydrolipoyl)lysine <=> CoA + Enzyme N6-(S-propyldihydrolipoyl)lysine (R10998, EC 2.3.1.168). Catalysed by 2-oxoisovalerate dehydrogenase E2 component (dihydrolipoyl transacylase): QO058_13790.
  Enzyme N6-(dihydrolipoyl)lysine => Enzyme N6-(lipoyl)lysine. Enzyme N6-(dihydrolipoyl)lysine + NAD+ <=> Enzyme N6-(lipoyl)lysine + NADH + H+ (R07618, EC 1.8.1.4). Catalysed by dihydrolipoyl dehydrogenase: lpdA (QO058_00940), lpdA (QO058_09040), lpdA (QO058_13795).
  Propenoyl-CoA => Propanoyl-CoA. Propanoyl-CoA + NADP+ <=> Propenoyl-CoA + NADPH + H+ (R00919, EC 1.3.1.-). Catalysed by acrylyl-CoA reductase (NADPH): QO058_24305.
  3-Oxopropanoate <=> beta-Alanine. L-Alanine + 3-Oxopropanoate <=> Pyruvate + beta-Alanine (R00907, EC 2.6.1.18). Catalysed by beta-alanine--pyruvate transaminase: QO058_13710, QO058_20895, QO058_22625.
  Acetyl-CoA => Malonyl-CoA. ATP + Acetyl-CoA + HCO3- <=> ADP + Orthophosphate + Malonyl-CoA (R00742, EC 6.4.1.2). Catalysed by acetyl-CoA carboxylase, biotin carboxylase subunit: accC (QO058_02625), accC (QO058_20830); acetyl-CoA carboxylase carboxyl transferase subunit alpha: QO058_13200; acetyl-CoA carboxylase carboxyl transferase subunit beta: accD (QO058_17550); acetyl-CoA carboxylase biotin carboxyl carrier protein: accB (QO058_02630), QO058_20825, QO058_20835.
  Malonyl-CoA => Acetyl-CoA. Malonyl-CoA <=> Acetyl-CoA + CO2 (R00233, EC 4.1.1.9). Catalysed by malonyl-CoA decarboxylase: QO058_24835, QO058_29595, QO058_29700.
  (S)-Methylmalonate semialdehyde => Propanoyl-CoA. (S)-Methylmalonate semialdehyde + CoA + NAD+ <=> Propanoyl-CoA + CO2 + NADH + H+ (R00935, EC 1.2.1.27). Catalysed by malonate-semialdehyde dehydrogenase (acetylating) / methylmalonate-semialdehyde dehydrogenase: QO058_21850.
  Succinate <=> Succinyl-CoA. ATP + Succinate + CoA <=> ADP + Orthophosphate + Succinyl-CoA (R00405, EC 6.2.1.5). Catalysed by succinyl-CoA synthetase alpha subunit: sucD (QO058_09065), sucD (QO058_10370), sucD (QO058_10410); succinyl-CoA synthetase beta subunit: sucC (QO058_09070), sucC (QO058_10365), sucC (QO058_10415).

Name of this pathway: Propanoate metabolism - Allobosea vestrisii
KEGG pathway bves00640
Class: Metabolism > Carbohydrate metabolism
